Organism: Glycocaulis alkaliphilus. Proteins placed by automatic annotation (unreviewed entries).

Sub-pathway: UDP-alpha-D-glucuronate from UDP-alpha-D-glucose
Step 1 of 1: UDP-glucose 6-dehydrogenase (EC 1.1.1.22). Genes: X907_0203 (A0A3T0E5Z9), X907_0549 (A0A3T0E7B5)
  UDP-alpha-D-glucose + 2 NAD(+) + H2O = UDP-alpha-D-glucuronate + 2 NADH + 3 H(+) [RHEA:23596]

Pathway: UDP-alpha-D-glucuronate biosynthesis (nucleotide-sugar biosynthesis) in Glycocaulis alkaliphilus.
